MapMan bin: Protein biosynthesis > mRNA quality control > NMD Nonsense-Mediated Decay > co-effector protein (UPF3)
Species: Cenchrus purpureus
Database: MapMan bin assignment (PLAZA 5.0)
Identifier: 17.3.2.5
Parent bin: Protein biosynthesis > mRNA quality control > NMD Nonsense-Mediated Decay

Genes assigned to this bin (3):
- GWHGAORA061732
- GWHGAORA022892
- GWHGAORA022913
